Gut microbiome atlas model msp_0335: One carbon pool by folate
Organism: unclassified Alistipes (metagenomic species pangenome msp_0335)
15 reactions.
The model file names no subsystems; reactions are grouped by the subsystem or pathway that their identifiers have in BiGG, VMH, KEGG or MetaCyc, so a group may be only a fragment of its pathway.

- NADH + H+ + Dihydrofolate => NAD + Tetrahydrofolate in the cytosol. 5,6,7,8-Tetrahydrofolate:NAD+ oxidoreductase (EC 1.5.1.3), no gene assigned.
- 2 NADP + Tetrahydrofolate => 2 NADPH + 2 H+ + Folate in the cytosol. dihydrofolate reductase (EC 1.5.1.3), no gene assigned.
- 2 NAD + Tetrahydrofolate <=> 2 NADH + 2 H+ + Folate in the cytosol. 5,6,7,8-Tetrahydrofolate:NAD+ oxidoreductase (EC 1.5.1.3), no gene assigned.
- NADPH + H+ + Dihydrofolate => NADP + Tetrahydrofolate in the cytosol. 5,6,7,8-Tetrahydrofolate:NADP+ oxidoreductase (EC 1.5.1.3), no gene assigned.
- NADP + 5-10-Methylenetetrahydrofolate <=> NADPH + 5-10-Methenyltetrahydrofolate in the cytosol. 5,10-methylenetetrahydrofolate:NADP+ oxidoreductase (EC 1.5.1.5), no gene assigned.
- H2O + 5-10-Methenyltetrahydrofolate <=> H+ + 10-Formyltetrahydrofolate in the cytosol. 5,10-Methenyltetrahydrofolate 5-hydrolase(decyclizing) (EC 3.5.4.9, 6.3.4.3), no gene assigned.
- 10-Formyltetrahydrofolate + L-Methionyl-tRNA => H+ + Tetrahydrofolate + N-Formylmethionyl-tRNA in the cytosol. 10-Formyltetrahydrofolate:L-methionyl-tRNA N-formyltransferase (EC 2.1.2.9), no gene assigned.
- H2O + 5-10-Methenyltetrahydrofolate <=> H+ + 5-Formyltetrahydrofolate in the cytosol. S-Aminomethyldihydrolipoylprotein:(6S)-tetrahydrofolate (EC 2.1.2.10), no gene assigned.
- L-Glutamate + 5-Formyltetrahydrofolate => H+ + Tetrahydrofolate + N-Formyl-L-glutamate in the cytosol. 5-Formyltetrahydrofolate:L-glutamate N-formiminotransferase (EC 2.1.2.5), no gene assigned.
- H2O + 5-10-Methenyltetrahydrofolate + GAR => 2 H+ + Tetrahydrofolate + N-Formyl-GAR in the cytosol. rxn03005 (EC 2.1.2.2), no gene assigned.
- NADPH + H+ + 5-10-Methylenetetrahydrofolate => NADP + 5-Methyltetrahydrofolate in the cytosol. 5-methyltetrahydrofolate:NADP+ oxidoreductase (EC 1.5.1.20, 1.7.99.5), no gene assigned.
- NAD + Dihydrofolate => NADH + H+ + Folate in the cytosol. Dihydrofolate:NAD+ oxidoreductase (EC 1.5.1.3), no gene assigned.
- NADP + Dihydrofolate => NADPH + H+ + Folate in the cytosol. Dihydrofolate:NADP+ oxidoreductase (EC 1.5.1.3), no gene assigned.
- 2 H+ + 5-Formiminotetrahydrofolate => NH3 + 5-10-Methenyltetrahydrofolate in the cytosol. 5-Formiminotetrahydrofolate ammonia-lyase (cyclizing) (EC 4.3.1.4), no gene assigned.
- NADH + H+ + 5-10-Methylenetetrahydrofolate => NAD + 5-Methyltetrahydrofolate in the cytosol. 5-methyltetrahydrofolate:NAD+ oxidoreductase (EC 1.5.1.20), no gene assigned.